AMP biosynthesis via salvage pathway in Methylocella silvestris BL2

Class: Purine metabolism. Proteins placed by automatic annotation (unreviewed entries).

Sub-pathway: AMP from adenine
Step 1 of 1: adenine phosphoribosyltransferase (EC 2.4.2.7). Genes: apt (Msil_2146, B8ERN3)
  AMP + diphosphate = 5-phospho-alpha-D-ribose 1-diphosphate + adenine [RHEA:16609]
